# Vitamin digestion and absorption - Hylobates moloch (silvery gibbon)
KEGG pathway hmh04977
Organism: Hylobates moloch (silvery gibbon) (Eukaryotes > Animals > Mammals > Primates)
Derived from the reference map by orthology, which does not show that the pathway is active here.
Class: Organismal Systems > Digestive system

## Interactions and regulation (reference wiring, genes placed by orthology)
* Key: -> activation, -| inhibition, => induced expression, =| repressed expression, --- binding, -+- dissociation, ..> indirect effect, -/- lost interaction, ... state change.
* CUBN --- AMN
* Cyanocobalamin/Methylcobalamin/Cobamide coenzyme --- the complex of CBLIF + CUBN
* CBLIF --- Cyanocobalamin/Methylcobalamin/Cobamide coenzyme
* CBLIF -+- Cyanocobalamin/Methylcobalamin/Cobamide coenzyme
* Cyanocobalamin/Methylcobalamin/Cobamide coenzyme --- MMACHC
* TCN2 --- Cyanocobalamin/Methylcobalamin/Cobamide coenzyme
* Retinol --- RBP2

## Genes
* LRAT (116465503): lecithin retinol acyltransferase [K00678; EC 2.3.1.135]
* BTD (116462044): biotinidase isoform X1 [K01435; EC 3.5.1.12]
* ABCC1 (116462737): LOW QUALITY PROTEIN: multidrug resistance-associated protein 1 [K05665; EC 7.6.2.3]
* ABCD4 (116484767): lysosomal cobalamin transporter ABCD4 isoform X1 [K05678; EC 7.6.2.8]
* APOA1 (116476975): apolipoprotein A-I [K08757]
* APOA4 (116476973): apolipoprotein A-IV [K08760]
* AWAT2 (116811325): acyl-CoA wax alcohol acyltransferase 2 [K11156; EC 2.3.1.75, 2.3.1.76]
* SCARB1 (116477710): scavenger receptor class B member 1 isoform X4 [K13885]
* 116483124: pancreatic triacylglycerol lipase [K14073; EC 3.1.1.3]
* SLC5A6 (116480468): sodium-dependent multivitamin transporter isoform X1 [K14386]
* APOB (116480381): apolipoprotein B-100 [K14462]
* 116476797: glutamate carboxypeptidase 2 isoform X1 [K14592; EC 3.4.17.21]
* SLC19A1 (116481735): reduced folate transporter isoform X1 [K14609]
* SLC19A2 (116473263): thiamine transporter 1 isoform X1 [K14610]
* 116483218: thiamine transporter 2 [K14610]
* SLC19A3 (116810124): thiamine transporter 2 [K14610]
* SLC23A1 (116471566): solute carrier family 23 member 1 isoform X1 [K14611]
* SLC46A1 (116474620): proton-coupled folate transporter isoform X1 [K14613]
* CBLIF (116468213): gastric intrinsic factor [K14615]
* CUBN (116475058): cubilin [K14616]
* LMBRD1 (116469283): LMBR1 domain-containing protein 1 [K14617]
* MMACHC (116473089): cyanocobalamin reductase / alkylcobalamin dealkylase [K14618; EC 1.16.1.6, 2.5.1.151]
* TCN2 (116458817): transcobalamin-2 [K14619]
* SLC52A3 (116461147): solute carrier family 52, riboflavin transporter, member 3 isoform X1 [K14620]
* PLB1 (116480510): phospholipase B1, membrane-associated isoform X1 [K14621; EC 3.1.1.4, 3.1.1.5]
* RBP2 (116461738): retinol binding protein 2 [K14622]
* AMN (116485189): protein amnionless [K18259]
